One subsystem of 2259134.3 (emmamglass/PATHGENN), a genome-scale metabolic model of Sutterella megalosphaeroides: 17 reactions and 17 genes.
The model file names no subsystems; reactions are grouped by the subsystem or pathway that their identifiers have in BiGG, VMH, KEGG or MetaCyc, so a group may be only a fragment of its pathway.
Identifiers like mez:Mtc_1963 are KEGG genes, often of other species, which seem to stand in for this genome's matching genes.

1. R07501, EC 2.1.1.-, 2.1.1.295
   S-Adenosyl-L-methionine + 2-Methyl-6-phytylquinol → S-Adenosyl-homocysteine + 2,3-Dimethyl-5-phytylquinol + H+  (cytosol)
   Genes: mez:Mtc_1963 or scar:DWB96_02690

2. R08774, EC 2.1.1.201
   2-Polyprenyl-6-methoxy-1,4-benzoquinone + S-Adenosyl-L-methionine ⇌ 2-Polyprenyl-3-methyl-6-methoxy-1,4-benzoquinone + S-Adenosyl-homocysteine + H+  (cytosol)
   Genes: sutt:SUTMEG_02280 or dov:DSCO28_40160 or alb:AEB_P0768

3. S-Adenosyl-L-Methione:Demethylmenaquinone Methyltransferase, EC 2.1.1.163
   S-Adenosyl-L-methionine + 2dmmq7 ⇌ S-Adenosyl-homocysteine + H+ + mql7  (cytosol)
   Genes: sutt:SUTMEG_02280 or dov:DSCO28_40160 or alb:AEB_P0768

4. S-adenosyl-L-methione:demethylmenaquinol methyltransferase, EC 2.1.1.163
   Demethylmenaquinol + S-Adenosyl-L-methionine ⇌ S-Adenosyl-homocysteine + H+ + Menaquinol  (cytosol)
   Genes: sutt:SUTMEG_02280 or dov:DSCO28_40160 or alb:AEB_P0768

5. R05614, EC 2.1.1.64
   2-Octaprenyl-3-methyl-5-hydroxy-6-methoxy-1,4-benzoquinone + S-Adenosyl-L-methionine ⇌ Ubiquinone-8 + S-Adenosyl-homocysteine + 3 H+  (cytosol)
   Genes: noa:BKM31_20410

6. S-Adenosyl-L-Methionine:3-(All-Trans-Octaprenyl)Benzene-1,2-Diol 2-O-Methyltransferase, EC 2.1.1.222
   2-Octaprenyl-6-hydroxyphenol + S-Adenosyl-L-methionine ⇌ 2-Octaprenyl-6-methoxyphenol + S-Adenosyl-homocysteine + H+  (cytosol)
   Genes: noa:BKM31_20410

7. S-Adenosyl-L-Methionine:3-Polyprenylcatechol 1-O-Methyltransferase;, EC 2.1.1.-, 2.1.1.222
   3-Polyprenylcatechol + S-Adenosyl-L-methionine ⇌ 2-Polyprenyl-6-methoxyphenol + S-Adenosyl-homocysteine + H+  (cytosol)
   Genes: noa:BKM31_20410

8. R08781, EC 2.1.1.114, 2.1.1.64
   2-Polyprenyl-3-methyl-5-hydroxy-6-methoxy-1,4-benzoquinone + S-Adenosyl-L-methionine ⇌ S-Adenosyl-homocysteine + Q  (cytosol)
   Genes: noa:BKM31_20410

9. Nadh:Menaquinone Oxidoreductase, EC 1.6.5.2
   NADH + H+ + mql7 ⇌ NAD + Menaquinol  (cytosol)
   Genes: ppy:PPE_04144 or sutt:SUTMEG_15040 or shh:ShL2_00125

10. rxn04673, EC 2.5.1.-
   1-4-Dihydroxy-2-naphthoate + Phytyl diphosphate → Demethylphylloquinone + CO2 + PPi + 2 H+  (cytosol)
   Genes: sutt:SUTMEG_01950

11. rxn04674, EC 2.1.1.163
   S-Adenosyl-L-methionine + Demethylphylloquinone → Vitamin K1 + S-Adenosyl-homocysteine + H+  (cytosol)
   Genes: sutt:SUTMEG_02280 or dov:DSCO28_40160 or alb:AEB_P0768

12. rxn03397_c, EC 2.1.1.201
   2-Octaprenyl-6-methoxy-1,4-benzoquinone + S-Adenosyl-L-methionine → 2-Octaprenyl-3-methyl-6-methoxy-1,4-benzoquinone + S-Adenosyl-homocysteine + H+  (cytosol)
   Genes: sutt:SUTMEG_02280 or dov:DSCO28_40160 or alb:AEB_P0768

13. 4-Hydroxybenzoyl-CoA hydrolase, EC 3.1.2.23
   4-Hydroxybenzoyl-CoA + H2O → 4-Hydroxybenzoate + CoA + H+  (cytosol)
   Genes: cell:CBR65_21680 or sutt:SUTMEG_20550

14. O-Succinylbenzoate:CoA ligase (AMP-forming), EC 6.2.1.26
   Succinylbenzoate + ATP + CoA → Succinylbenzoyl-CoA + PPi + AMP + H+  (cytosol)
   Genes: sutt:SUTMEG_07230

15. Naphthoate Synthase, EC 4.1.3.36
   H+ + Succinylbenzoyl-CoA ⇌ 1,4-Dihydroxy-2-naphthoyl-CoA + H2O  (cytosol)
   Genes: sutt:SUTMEG_07220

16. Tyrosine Transaminase, EC 2.6.1.1, 2.6.1.5, 2.6.1.57
   L-Tyrosine + 2-Oxoglutarate ⇌ L-Glutamate + p-hydroxyphenylpyruvate  (cytosol)
   Genes: sutt:SUTMEG_11290 or sutt:SUTMEG_13210

17. 4-Hydroxyphenylpyruvate-Dioxygenase-Rxn.E, EC 1.13.11.27
   O2 + p-hydroxyphenylpyruvate → Homogentisate + CO2  (cytosol)
   Genes: nen:NCHU2750_57930

Subsystem: Ubiquinone and other terpenoid-quinone biosynthesis